A KEGG organism pathway
Organism: Pseudactinotalea sp. HY158 (Prokaryotes > Bacteria > Actinomycetota > Pseudactinotalea)
The steps and any description are KEGG's general ones. This genome's genes are matched to them by orthology.

Reactions:
* Maleic acid <=> Fumarate (R01087, EC 5.2.1.1). Catalysed by maleate isomerase: GCE65_15280, GCE65_15325.
* Nicotinate D-ribonucleotide <=> Deamino-NAD+. ATP + Nicotinate D-ribonucleotide <=> Diphosphate + Deamino-NAD+ (R03005, EC 2.7.7.18). Catalysed by nicotinate-nucleotide adenylyltransferase: GCE65_09925.
* Deamino-NAD+ => NAD+. ATP + Deamino-NAD+ + Ammonia <=> AMP + Diphosphate + NAD+ (R00189, EC 6.3.1.5). Catalysed by NAD+ synthase: nadE (GCE65_02485), nadE (GCE65_07645).
* Succinate semialdehyde => Succinate. Succinate semialdehyde + NAD+ + H2O <=> Succinate + NADH + H+ (R00713, EC 1.2.1.16). Catalysed by succinate-semialdehyde dehydrogenase / glutarate-semialdehyde dehydrogenase: GCE65_15950.
* Succinate semialdehyde => Succinate. Succinate semialdehyde + NADP+ + H2O <=> Succinate + NADPH + H+ (R00714, EC 1.2.1.16, 1.2.1.79). Catalysed by succinate-semialdehyde dehydrogenase / glutarate-semialdehyde dehydrogenase: GCE65_15950.
* Nicotinate D-ribonucleotide <=> Nicotinate. Nicotinate D-ribonucleotide + Diphosphate + ADP + Orthophosphate <=> Nicotinate + 5-Phospho-alpha-D-ribose 1-diphosphate + ATP + H2O + H+ (R01724, EC 6.3.4.21). Catalysed by nicotinate phosphoribosyltransferase: GCE65_12315.
* Nicotinate D-ribonucleotide => Nicotinate D-ribonucleoside. Nicotinate D-ribonucleotide + H2O <=> Nicotinate D-ribonucleoside + Orthophosphate (R03346, EC 3.1.3.5). Catalysed by 5'-nucleotidase: GCE65_02145, GCE65_14775; 5'-nucleotidase: GCE65_15000; 5'/3'-nucleotidase: GCE65_14505.
* Nicotinate D-ribonucleoside <=> Nicotinate. Nicotinate D-ribonucleoside + Orthophosphate <=> Nicotinate + alpha-D-Ribose 1-phosphate + H+ (R02295, EC 2.4.2.1). Catalysed by purine-nucleoside phosphorylase: GCE65_12905; purine-nucleoside phosphorylase: deoD (GCE65_01025).
* Deamino-NAD+ => Nicotinate D-ribonucleotide. Deamino-NAD+ + H2O <=> AMP + Nicotinate D-ribonucleotide (R03004, EC 3.6.1.22). Catalysed by NAD+ diphosphatase: nudC (GCE65_12785).
* Nicotinamide => Nicotinate. Nicotinamide + H2O <=> Nicotinate + Ammonia (R01268, EC 3.5.1.19). Catalysed by nicotinamidase/pyrazinamidase: GCE65_03355.
* NAD+ => Nicotinamide D-ribonucleotide. NAD+ + H2O <=> AMP + Nicotinamide D-ribonucleotide (R00103, EC 3.6.1.22). Catalysed by NAD+ diphosphatase: nudC.
* Nicotinamide D-ribonucleotide <=> NAD+. ATP + Nicotinamide D-ribonucleotide <=> Diphosphate + NAD+ (R00137, EC 2.7.7.18). Catalysed by nicotinate-nucleotide adenylyltransferase: GCE65_09925.
* NAD+ => NADP+. ATP + NAD+ <=> ADP + NADP+ (R00104, EC 2.7.1.23). Catalysed by NAD+ kinase: GCE65_05865.
* Nicotinamide D-ribonucleotide => Nicotinate D-ribonucleotide. Nicotinamide D-ribonucleotide + H2O <=> Nicotinate D-ribonucleotide + Ammonia (R02322, EC 3.5.1.42). Catalysed by nicotinamide-nucleotide amidase: GCE65_10370.
* Nicotinamide D-ribonucleotide => Nicotinamide-beta-riboside. Nicotinamide D-ribonucleotide + H2O <=> Nicotinamide-beta-riboside + Orthophosphate (R02323, EC 3.1.3.5). Catalysed by 5'-nucleotidase: GCE65_02145, GCE65_14775; 5'-nucleotidase: GCE65_15000; 5'/3'-nucleotidase: GCE65_14505.
* Nicotinamide-beta-riboside <=> Nicotinamide. Nicotinamide-beta-riboside + Orthophosphate <=> Nicotinamide + alpha-D-Ribose 1-phosphate (R02294, EC 2.4.2.1). Catalysed by purine-nucleoside phosphorylase: GCE65_12905; purine-nucleoside phosphorylase: deoD.

This pathway is Nicotinate and nicotinamide metabolism - Pseudactinotalea sp. HY158.
KEGG pathway psei00760
Class: Metabolism > Metabolism of cofactors and vitamins
